Arginine and proline metabolism in Vibrio natriegens NBRC 15636 = ATCC 14048 = DSM 759
Subsystem of modelc (27410/27410-group-assigment-12), a genome-scale metabolic model of Vibrio natriegens NBRC 15636 = ATCC 14048 = DSM 759. It holds 47 reactions and 43 genes.
The model file names no subsystems; reactions are grouped by the subsystem or pathway that their identifiers have in BiGG, VMH, KEGG or MetaCyc, so a group may be only a fragment of its pathway.

- N2-Acetyl-L-ornithine + H2O => Acetate + Ornithine in the cytosol. Acetylornithine deacetylase (EC 3.5.1.16), encoded by WP_014233160.1 or WP_020333467.1.
- Carbamoyl phosphate + Ornithine <=> L-Citrulline + H+ + Phosphate in the cytosol. Ornithine carbamoyltransferase (EC 2.1.3.3), encoded by WP_020334483.1.
- L-Aspartate + ATP + L-Citrulline => AMP + N(omega)-(L-Arginino)succinate + H+ + Diphosphate in the cytosol. Argininosuccinate synthase (EC 6.3.4.5), encoded by WP_014233156.1 or WP_014233157.1.
- N(omega)-(L-Arginino)succinate <=> L-Arginine + Fumarate in the cytosol. Argininosuccinate lyase (EC 4.3.2.1), encoded by WP_014233156.1.
- L-Arginine + H+ => Agmatine + CO2 in the cytosol. Arginine decarboxylase (EC 4.1.1.19), encoded by WP_024373026.1.
- Agmatine + H2O => Putrescine + Urea in the cytosol. Agmatinase (EC 3.5.3.11), encoded by WP_014233532.1 or WP_020333152.1.
- 2-Oxoglutarate + Putrescine => 4-Aminobutanal + L-Glutamate in the cytosol. Putrescine Transaminase (EC 2.6.1.82), encoded by WP_024373021.1.
- 4-Aminobutanal + H2O + Nicotinamide adenine dinucleotide => 4-Aminobutanoate + 2 H+ + Nicotinamide adenine dinucleotide - reduced in the cytosol. Aminobutyraldehyde dehydrogenase (EC 1.2.1.3), encoded by WP_020335441.1.
- 4-Aminobutanoate + 2-Oxoglutarate => L-Glutamate + Succinic semialdehyde in the cytosol. 4-aminobutyrate transaminase (EC 2.6.1.19), encoded by WP_020335347.1 or WP_020336394.1 or WP_024373021.1.
- Acetyl-CoA + L-Glutamate => N-Acetyl-L-glutamate + Coenzyme A + H+ in the cytosol. N-acetylglutamate synthase (EC 2.3.1.1), encoded by WP_014232813.1.
- N-Acetyl-L-glutamate + ATP => N-Acetyl-L-glutamyl 5-phosphate + ADP in the cytosol. Acetylglutamate kinase (EC 2.7.2.8), encoded by WP_014233158.1.
- N-Acetyl-L-glutamate 5-semialdehyde + Nicotinamide adenine dinucleotide phosphate + Phosphate <=> N-Acetyl-L-glutamyl 5-phosphate + H+ + Nicotinamide adenine dinucleotide phosphate - reduced in the cytosol. N-acetyl-g-glutamyl-phosphate reductase (EC 1.2.1.38), encoded by WP_020334620.1.
- N2-Acetyl-L-ornithine + 2-Oxoglutarate <=> N-Acetyl-L-glutamate 5-semialdehyde + L-Glutamate in the cytosol. Acetylornithine transaminase (EC 2.6.1.11), encoded by WP_014233192.1 or WP_024373021.1.
- N-Acetyl-L-glutamate 5-semialdehyde + H2O => Acetate + L-Glutamate 5-semialdehyde in the cytosol. N-acetylornithine deacetylase, encoded by WP_014233160.1 or WP_020333467.1.
- L-Glutamate 5-semialdehyde => 1-Pyrroline-5-carboxylate + H+ + H2O in the cytosol. L-glutamate 5-semialdehyde dehydratase (spontaneous), spontaneous (no gene).
- 1-Pyrroline-5-carboxylate + 2 H2O + Nicotinamide adenine dinucleotide => L-Glutamate + H+ + Nicotinamide adenine dinucleotide - reduced in the cytosol. 1-pyrroline-5-carboxylate dehydrogenase (EC 1.5.1.12), encoded by WP_020335027.1 or WP_024372956.1.
- ATP + L-Glutamate => ADP + L-Glutamate 5-phosphate in the cytosol. Glutamate 5-kinase (EC 2.7.2.11), encoded by WP_014231006.1.
- L-Glutamate 5-phosphate + H+ + Nicotinamide adenine dinucleotide phosphate - reduced => L-Glutamate 5-semialdehyde + Nicotinamide adenine dinucleotide phosphate + Phosphate in the cytosol. Glutamate-5-semialdehyde dehydrogenase (EC 1.2.1.41), encoded by WP_020333697.1.
- L-Glutamate + 2-keto-4-methylthiobutyrate => 2-Oxoglutarate + L-Methionine in the cytosol. 2-keto-4-methylthiobutyrate transamination (EC 2.6.1.5, 2.6.1.57), encoded by WP_014230455.1 or WP_024372863.1.
- 2-Oxoglutarate + N2-Succinyl-L-ornithine => L-Glutamate + N2-Succinyl-L-glutamate 5-semialdehyde in the cytosol. Succinylornithine transaminase (EC 2.6.1.81), encoded by WP_014233192.1.
- H2O + Nicotinamide adenine dinucleotide + N2-Succinyl-L-glutamate 5-semialdehyde => 2 H+ + Nicotinamide adenine dinucleotide - reduced + N2-Succinyl-L-glutamate in the cytosol. Succinylglutamic semialdehyde dehydrogenase (EC 1.2.1.71), encoded by WP_020336178.1.
- H2O + N2-Succinyl-L-glutamate => L-Glutamate + Succinate in the cytosol. Succinylglutamate desuccinylase (EC 3.5.1.96), encoded by WP_014231645.1.
- 1-Pyrroline-5-carboxylate + 2 H+ + Nicotinamide adenine dinucleotide phosphate - reduced => Nicotinamide adenine dinucleotide phosphate + L-Proline in the cytosol. Pyrroline-5-carboxylate reductase (EC 1.5.1.2), encoded by WP_020333888.1 or WP_020334000.1.
- Flavin adenine dinucleotide oxidized + L-Proline => 1-Pyrroline-5-carboxylate + Flavin adenine dinucleotide reduced + H+ in the cytosol. Proline dehydrogenase (EC 1.5.99.8), encoded by WP_020335027.1 or WP_024372956.1.
- 1-Pyrroline-5-carboxylate + 2 H+ + Nicotinamide adenine dinucleotide - reduced => Nicotinamide adenine dinucleotide + L-Proline in the cytosol. Pyrroline-5-carboxylate reductase(nadh) (EC 1.5.99.8), encoded by WP_020333888.1.
- H2O + Nicotinamide adenine dinucleotide + Succinic semialdehyde => 2 H+ + Nicotinamide adenine dinucleotide - reduced + Succinate in the cytosol. Succinate-semialdehyde dehydrogenase (NAD) (EC 1.2.1.24), encoded by WP_014233917.1 or WP_020335229.1.
- H2O + Nicotinamide adenine dinucleotide phosphate + Succinic semialdehyde => 2 H+ + Nicotinamide adenine dinucleotide phosphate - reduced + Succinate in the cytosol. Succinate-semialdehyde dehydrogenase (NADP) (EC 1.2.1.79), encoded by WP_020335229.1 or WP_020336395.1.
- S-Adenosylmethioninamine + Putrescine => 5-Methylthioadenosine + H+ + Spermidine in the cytosol. Spermidine synthase (EC 2.5.1.16), no gene assigned.
- 5-Methylthioadenosine + H2O => 5-Methylthio-D-ribose + Adenine in the cytosol. Methylthioadenosine nucleosidase (EC 3.2.2.9), encoded by WP_014230819.1.
- 5-Methylthio-D-ribose + ATP => ADP + H+ + 5-Methylthio-5-deoxy-D-ribose 1-phosphate in the cytosol. 5-methylthioribose kinase (EC 2.7.1.100), no gene assigned.
- 5-Methylthio-5-deoxy-D-ribose 1-phosphate <=> 5-Methylthio-5-deoxy-D-ribulose 1-phosphate in the cytosol. 5-methylthioribose-1-phosphate isomerase (EC 5.3.1.23), no gene assigned.
- 5-Methylthio-5-deoxy-D-ribulose 1-phosphate => H2O + 2,3-diketo-5-methylthio-1-phosphopentane in the cytosol. 5-Methylthio-5-deoxy-D-ribulose 1-phosphate dehydratase (EC 4.2.1.109), no gene assigned.
- 3 H2O + 2 Nicotinamide adenine dinucleotide + 2,3-diketo-5-methylthio-1-phosphopentane => Formate + 4 H+ + 2 Nicotinamide adenine dinucleotide - reduced + Phosphate + 2-keto-4-methylthiobutyrate in the cytosol. 2,3-diketo-5-methylthio-1-phosphopentane degradation reaction, no gene assigned.
- ATP + Reduced glutathione + Spermidine => ADP + Glutathionylspermidine + H+ + Phosphate in the cytosol. Glutathionylspermidine synthetase (EC 6.3.1.8, 6.3.1.9), encoded by WP_020332899.1.
- Glutathionylspermidine + H2O => Reduced glutathione + Spermidine in the cytosol. Glutathionylspermidine amidase (EC 3.5.1.-, 3.5.1.78), encoded by WP_020332899.1.
- L-Arginine + Pyruvate <=> L-Alanine + 2-Oxoarginine in the cytosol. L Arginine pyruvate transaminase (EC 2.6.1.84), encoded by WP_031334744.1.
- H+ + 2-Oxoarginine => CO2 + 4-Guanidinobutanal in the cytosol. Oxoarginine decarboxylase (EC 4.1.1.75), no gene assigned.
- H2O + Nicotinamide adenine dinucleotide + 4-Guanidinobutanal => 2 H+ + Nicotinamide adenine dinucleotide - reduced + 4 Guanidinobutanoate in the cytosol. 4 Guanidinobutanoate (EC 1.2.1.54), encoded by WP_020332833.1.
- H2O + 4 Guanidinobutanoate => 4-Aminobutanoate + Urea in the cytosol. 4-Guanidinobutanoate amidinohydrolase (EC 3.5.3.7), no gene assigned.
- L-Arginine + Succinyl-CoA => Coenzyme A + H+ + N2-Succinyl-L-arginine in the cytosol. Arginine succinyltransferase (EC 2.3.1.109), encoded by WP_014233191.1.
- 2 H+ + 2 H2O + N2-Succinyl-L-arginine => CO2 + 2 Ammonium + N2-Succinyl-L-ornithine in the cytosol. Succinylarginine dihydrolase (EC 3.5.3.23), no gene assigned.
- Ornithine => Ammonium + L-Proline in the cytosol. Ornithine cyclodeaminase (EC 4.3.1.12), encoded by WP_014235037.1 or WP_024372791.1.
- H+ + Ornithine => CO2 + Putrescine in the cytosol. Ornithine Decarboxylase (EC 4.1.1.17), encoded by WP_020333507.1.
- S-Adenosyl-L-methionine + H+ => S-Adenosylmethioninamine + CO2 in the cytosol. Adenosylmethionine decarboxylase (EC 4.1.1.50), no gene assigned.
- H2O + L-Prolinylglycine => Glycine + L-Proline in the cytosol. Aminopeptidase (pro-gly), encoded by WP_014230936.1 or WP_020333304.1 or WP_020333696.1 or WP_020334476.1.
- L-Arginine + H+ => Agmatine + CO2 in the periplasm. Arginine decarboxylase (EC 4.1.1.19), encoded by WP_024373026.1.
- 2 ATP + L-Glutamine + H2O + Bicarbonate => 2 ADP + Carbamoyl phosphate + L-Glutamate + 2 H+ + Phosphate in the cytosol. Carbamoyl-phosphate synthase (glutamine-hydrolysing) (EC 6.3.5.5), encoded by WP_014230812.1 or WP_014230813.1 or (WP_014230812.1 and WP_014230813.1).